Chromatin organisation > nucleosome remodeling > INO80 chromatin remodeling complex > component IES2
Helianthus annuus, MapMan bin assignment (PLAZA 5.0)

Identifier: 12.4.3.5
Parent bin: Chromatin organisation > nucleosome remodeling > INO80 chromatin remodeling complex

Genes assigned to this bin (3):
- HanXRQChr04g0106191
- HanXRQChr06g0168121
- HanXRQChr09g0246241
